One subsystem of EMBL GEMs Mycoplasma collis ATCC 35278, a genome-scale metabolic model of Mycoplasma collis ATCC 35278: 28 reactions and 3 genes.
The model file names no subsystems; reactions are grouped by the subsystem or pathway that their identifiers have in BiGG, VMH, KEGG or MetaCyc, so a group may be only a fragment of its pathway.

- 4-Aminobutanoate [extracellular space] + H+ [extracellular space] <=> 4-Aminobutanoate [cytosol] + H+ [cytosol]. 4 aminobutyrate reversible transport in via proton symport, no gene assigned.
- Acetaldehyde [extracellular space] <=> Acetaldehyde [cytosol]. Acetaldehyde reversible transport, spontaneous (no gene).
- N-Acetylneuraminate [extracellular space] + H+ [extracellular space] => N-Acetylneuraminate [cytosol] + H+ [cytosol]. N-acetylneuraminate proton symport, no gene assigned.
- Acetate [extracellular space] + H+ [extracellular space] <=> Acetate [cytosol] + H+ [cytosol]. Acetate reversible transport via proton symport, no gene assigned.
- 2-Oxoglutarate [cytosol] + L-Malate [extracellular space] <=> L-Malate [cytosol] + 2-Oxoglutarate [extracellular space]. Alpha ketoglutaratemalate transporter, no gene assigned.
- L-Arginine [extracellular space] <=> L-Arginine [cytosol]. ARGtiDF, no gene assigned.
- Butyrate (n-C4:0) [extracellular space] + H+ [extracellular space] <=> Butyrate (n-C4:0) [cytosol] + H+ [cytosol]. Butyrate transport via proton symport, reversible, no gene assigned.
- Benzoate [extracellular space] <=> Benzoate [cytosol]. Benzoate transport (diffusion), spontaneous (no gene).
- CO2 [extracellular space] <=> CO2 [cytosol]. CO2 transporter via diffusion, spontaneous (no gene).
- Deoxyinosine [extracellular space] + H+ [extracellular space] => Deoxyinosine [cytosol] + H+ [cytosol]. Deoxyinosine transport in via proton symport, no gene assigned.
- Ethanolamine [extracellular space] <=> Ethanolamine [cytosol]. Ethanolamine transport via diffusion  extracellular, no gene assigned.
- Formate [extracellular space] <=> Formate [cytosol]. Formate transport via diffusion, no gene assigned.
- D-Glyceraldehyde [extracellular space] <=> D-Glyceraldehyde [cytosol]. Glyceraldehyde facilitated diffusion, encoded by WP_033161438.1.
- Glycerol [cytosol] <=> Glycerol [extracellular space]. Glycerol transport via channel, encoded by WP_033161438.1.
- H2O [extracellular space] <=> H2O [cytosol]. H2O transport via diffusion, spontaneous (no gene).
- Hydrogen sulfide [extracellular space] <=> Hydrogen sulfide [cytosol]. H2St, spontaneous (no gene).
- Hypoxanthine [extracellular space] <=> Hypoxanthine [cytosol]. Hypoxanthine transport, no gene assigned.
- H+ [extracellular space] + Potassium [extracellular space] => H+ [cytosol] + Potassium [cytosol]. Potassium reversible transport  via proton symport, encoded by WP_033160955.1.
- L-Lysine [extracellular space] <=> L-Lysine [cytosol]. LYStiDF, no gene assigned.
- Nicotinate [extracellular space] => Nicotinate [cytosol]. Nicotinic acid transport, no gene assigned.
- Ammonium [extracellular space] <=> Ammonium [cytosol]. Ammonia reversible transport, spontaneous (no gene).
- NMN [extracellular space] => NMN [cytosol]. NMN permease, no gene assigned.
- O2 [extracellular space] <=> O2 [cytosol]. O2 transport  diffusion, spontaneous (no gene).
- Ornithine [cytosol] + Putrescine [extracellular space] <=> Putrescine [cytosol] + Ornithine [extracellular space]. Putrescine/ornithine antiporter, encoded by WP_033161448.1.
- 2 Sodium [extracellular space] + Sulfate [extracellular space] => 2 Sodium [cytosol] + Sulfate [cytosol]. SO4t4 2, no gene assigned.
- H+ [extracellular space] + Thiamin [extracellular space] => H+ [cytosol] + Thiamin [cytosol]. Thiamine transport in via proton symport, no gene assigned.
- Sodium [extracellular space] + L-Threonine [extracellular space] => Sodium [cytosol] + L-Threonine [cytosol]. L-threonine  via sodium symport, no gene assigned.
- Urea [extracellular space] <=> Urea [cytosol]. Urea transport via facilitate diffusion, encoded by WP_033161438.1.

Genes: WP_033161438.1, WP_033160955.1, WP_033161448.1

Subsystem: Transport, extracellular